Organism: Spirosoma oryzae. Proteins placed by automatic annotation (unreviewed entries).

Member: anhydro-N-acetylmuramic acid kinase (EC 2.7.1.170). Genes: anmK (CLV58_12019, A0A2T0SH77)
  1,6-anhydro-N-acetyl-beta-muramate + ATP + H2O = N-acetyl-D-muramate 6-phosphate + ADP + H(+) [RHEA:24952]

Pathway: 1,6-anhydro-N-acetylmuramate degradation (amino-sugar metabolism) in Spirosoma oryzae.
